Pathway: Thiamine metabolism - Rodentibacter pneumotropicus
KEGG pathway rpne00730
Organism: Rodentibacter pneumotropicus (Prokaryotes > Bacteria > other Gammaproteobacteria > Rodentibacter)
Derived from the reference map by orthology, which does not show that the pathway is active here.
Class: Metabolism > Metabolism of cofactors and vitamins

Thiamine salvage pathway, HMP/HET => TMP (module M00899, complete in this genome):
1) 5-(2-Hydroxyethyl)-4-methylthiazole => 4-Methyl-5-(2-phosphooxyethyl)thiazole. ATP + 5-(2-Hydroxyethyl)-4-methylthiazole <=> ADP + 4-Methyl-5-(2-phosphooxyethyl)thiazole (R04448, EC 2.7.1.50). Catalysed by hydroxyethylthiazole kinase: thiM (NCTC8284_01799).
2) New starting compound: 4-Amino-5-hydroxymethyl-2-methylpyrimidine => 4-Amino-2-methyl-5-(phosphooxymethyl)pyrimidine. ATP + 4-Amino-5-hydroxymethyl-2-methylpyrimidine <=> ADP + 4-Amino-2-methyl-5-(phosphooxymethyl)pyrimidine (R03471, EC 2.7.1.49). Catalysed by hydroxymethylpyrimidine/phosphomethylpyrimidine kinase: thiD (NCTC8284_01800).
3) 4-Amino-2-methyl-5-(phosphooxymethyl)pyrimidine => 4-Amino-5-hydroxymethyl-2-methylpyrimidine diphosphate. ATP + 4-Amino-2-methyl-5-(phosphooxymethyl)pyrimidine <=> ADP + 4-Amino-5-hydroxymethyl-2-methylpyrimidine diphosphate (R04509, EC 2.7.4.7). Catalysed by hydroxymethylpyrimidine/phosphomethylpyrimidine kinase: thiD.
4) 4-Amino-5-hydroxymethyl-2-methylpyrimidine diphosphate + 4-Methyl-5-(2-phosphooxyethyl)thiazole => Thiamin monophosphate. 4-Amino-5-hydroxymethyl-2-methylpyrimidine diphosphate + 4-Methyl-5-(2-phosphooxyethyl)thiazole <=> Diphosphate + Thiamin monophosphate (R03223, EC 2.5.1.3). Catalysed by thiamine-phosphate pyrophosphorylase: thiE (NCTC8284_01801).

Thiamine biosynthesis, archaea, AIR (+ NAD+) => TMP/TPP (module M00896, partly present):
1) Glycine + NAD+ => ADP-5-ethyl-4-methylthiazole-2-carboxylate. Reaction R12026. No gene is listed for this step.
2) ADP-5-ethyl-4-methylthiazole-2-carboxylate => 2-(2-Carboxy-4-methylthiazol-5-yl)ethyl phosphate. Reaction R10711. No gene is listed for this step.
3) New starting compound: Aminoimidazole ribotide => 4-Amino-2-methyl-5-(phosphooxymethyl)pyrimidine. Reaction R03472. No gene is listed for this step.
4) 4-Amino-2-methyl-5-(phosphooxymethyl)pyrimidine => 4-Amino-5-hydroxymethyl-2-methylpyrimidine diphosphate. Reaction R04509 (thiD), as in step 3 of module M00899.
5) 4-Amino-5-hydroxymethyl-2-methylpyrimidine diphosphate + 2-(2-Carboxy-4-methylthiazol-5-yl)ethyl phosphate => Thiamin monophosphate. 4-Amino-5-hydroxymethyl-2-methylpyrimidine diphosphate + 2-(2-Carboxy-4-methylthiazol-5-yl)ethyl phosphate <=> Thiamin monophosphate + Diphosphate + CO2 (R10712, EC 2.5.1.3). Catalysed by thiamine-phosphate pyrophosphorylase: thiE.
6) Thiamin monophosphate => Thiamin diphosphate. ATP + Thiamin monophosphate <=> ADP + Thiamin diphosphate (R00617, EC 2.7.4.16). Catalysed by thiamine-monophosphate kinase: thiL_2 (NCTC8284_02004).

Further reactions:
- Adenylyl-[sulfur-carrier protein] => Thiocarboxy-[sulfur-carrier protein]. [Enzyme]-S-sulfanylcysteine + Adenylyl-[sulfur-carrier protein] + Reduced acceptor <=> AMP + Thiocarboxy-[sulfur-carrier protein] + [Enzyme]-cysteine + Acceptor (R07461, EC 2.8.1.4). Catalysed by tRNA uracil 4-sulfurtransferase: thiI_2 (NCTC8284_02149).
- Thiamin monophosphate => Thiamine. Thiamin monophosphate + H2O <=> Thiamine + Orthophosphate (R02135, EC 3.1.3.1, 3.1.3.100). Catalysed by alkaline phosphatase: phoA (NCTC8284_00444); ribosome biogenesis GTPase / thiamine phosphate phosphatase: rsgA_1 (NCTC8284_02901), rsgA_2 (NCTC8284_02902).
- Thiamin diphosphate => Thiamin monophosphate. Thiamin diphosphate + H2O <=> Thiamin monophosphate + Orthophosphate (R00615, EC 3.6.1.-). Catalysed by ribosome biogenesis GTPase / thiamine phosphate phosphatase: rsgA_1, rsgA_2.
- Thiamin diphosphate => Thiamin triphosphate. Thiamin diphosphate + ADP <=> Thiamin triphosphate + AMP (R11319, EC 2.7.4.3). Catalysed by adenylate kinase: adk_1 (NCTC8284_01081).
- Thiamine => 4-Amino-5-hydroxymethyl-2-methylpyrimidine + 5-(2-Hydroxyethyl)-4-methylthiazole. Thiamine + H2O <=> 4-Amino-5-hydroxymethyl-2-methylpyrimidine + 5-(2-Hydroxyethyl)-4-methylthiazole + H+ (R02133, EC 3.5.99.2). Catalysed by thiaminase (transcriptional activator TenA): tenA (NCTC8284_01798).
- 4-Amino-5-aminomethyl-2-methylpyrimidine => 4-Amino-5-hydroxymethyl-2-methylpyrimidine. 4-Amino-5-aminomethyl-2-methylpyrimidine + H2O <=> 4-Amino-5-hydroxymethyl-2-methylpyrimidine + Ammonia (R09993, EC 3.5.99.2). Catalysed by thiaminase (transcriptional activator TenA): tenA.
- D-Glyceraldehyde 3-phosphate + Pyruvate => 1-Deoxy-D-xylulose 5-phosphate. Pyruvate + D-Glyceraldehyde 3-phosphate <=> 1-Deoxy-D-xylulose 5-phosphate + CO2 (R05636, EC 2.2.1.7). Catalysed by 1-deoxy-D-xylulose-5-phosphate synthase: dxs_1 (NCTC8284_02143).
- [Enzyme]-cysteine + L-Cysteine => [Enzyme]-S-sulfanylcysteine. [Enzyme]-cysteine + L-Cysteine <=> [Enzyme]-S-sulfanylcysteine + L-Alanine (R07460, EC 2.8.1.7). Catalysed by cysteine desulfurase: iscS (NCTC8284_01323).

Modules complete in this genome:
- Thiamine salvage pathway, HMP/HET => TMP (M00899)
